Aminosugar metabolism in Lactobacillus casei ERR2221291
Subsystem of AGORA2 Lactobacillus casei ERR2221291, a genome-scale metabolic model of Lactobacillus casei ERR2221291, version 2.01. It holds 12 reactions and 12 genes.
Reactions are grouped by the subsystem they have in other AGORA2 strains.

1. N-Acetylglucosamine-6-Phosphate Deacetylase (AGDC), EC 3.5.1.25
   N-acetyl-D-glucosamine 6-phosphate(2-) + H2O → Acetate + D-Glucosamine 6-phosphate  (cytoplasm)
   Genes: ERR2221291.contigs.RAST.CDS.580 or ERR2221291.contigs.RAST.CDS.1959
   Rhea 22939; KEGG R02059; MetaNetX MNXR95528

2. Glucosamine-6-Phosphate Deaminase (G6PDA), EC 3.5.99.6
   D-Glucosamine 6-phosphate + H2O → D-Fructose 6-phosphate + Ammonium  (cytoplasm)
   Genes: ERR2221291.contigs.RAST.CDS.628
   Rhea 12175; KEGG R00765; MetaNetX MNXR99905

3. Glutamine-Fructose-6-Phosphate Transaminase (GF6PTA), EC 2.6.1.16
   D-Fructose 6-phosphate + L-glutamine → D-Glucosamine 6-phosphate + L-glutamate  (cytoplasm)
   Genes: ERR2221291.contigs.RAST.CDS.863
   MetaNetX MNXR100107

4. Hexosaminidase (AHEXASE3), EC 3.2.1.52
   N,N-diacetylchitobiose + H2O ⇌ 2 N-acetyl-D-glucosamine  (cytoplasm)
   Genes: ERR2221291.contigs.RAST.CDS.584
   MetaNetX MNXR5635

5. UDP-N-Acetylglucosamine Diphosphorylase (UAGDP), EC 2.7.7.23
   N-Acetyl-D-glucosamine 1-phosphate + H+ + UTP → Diphosphate + UDP-N-acetyl-alpha-D-glucosamine(2-)  (cytoplasm)
   Genes: ERR2221291.contigs.RAST.CDS.2292 and ERR2221291.contigs.RAST.CDS.2292
   MetaNetX MNXR105033

6. UDP-N-acetylglucosamine 2-epimerase (UAG2E), EC 5.1.3.14
   UDP-N-acetyl-alpha-D-glucosamine(2-) ⇌ UDP-N-acetyl-D-mannosamine  (cytoplasm)
   Genes: ERR2221291.contigs.RAST.CDS.1306
   MetaNetX MNXR55976

7. beta-1,4-N-acetylmannosaminyltransferase (UACMAMAT), EC 2.4.1.187
   UDP-N-acetyl-D-mannosamine + Undecaprenyl diphospho N-acetyl-glucosamine ⇌ N-Acetyl-beta-D-mannosaminyl-1,4-N-acetyl-D- glucosaminyldiphosphoundecaprenol + H+ + UDP  (cytoplasm)
   MetaNetX MNXR71097

8. UDP-N-acetyl-D-glucosamine 2-epimerase (Hydrolysis) (UAG2EMA), EC 3.2.1.183, 5.1.3.14, 5.1.3.7
   H2O + UDP-N-acetyl-alpha-D-glucosamine(2-) ⇌ N-acetyl-D-mannosamine + H+ + UDP  (cytoplasm)
   Genes: ERR2221291.contigs.RAST.CDS.1306
   KEGG R00414; MetaNetX MNXR105025

9. N-Acetyl-D-Mannosamine Kinase (AMANK), EC 2.7.1.60
   N-acetyl-D-mannosamine + ATP → N-acetyl-D-mannosamine 6-phosphate(2-) + ADP + H+  (cytoplasm)
   Genes: ERR2221291.contigs.RAST.CDS.2204
   Rhea 25256; KEGG R02705; MetaNetX MNXR95805

10. UDP-N-Acetylglucosamine 4-Epimerase (UAG4E), EC 5.1.3.7
   UDP-N-acetyl-alpha-D-glucosamine(2-) ⇌ UDP-N-acetyl-D-galactosamine(2-)  (cytoplasm)
   Genes: ERR2221291.contigs.RAST.CDS.2999 or ERR2221291.contigs.RAST.CDS.798
   MetaNetX MNXR55978

11. UDP-N-acetylglucosamine 1-carboxyvinyltransferase (EC 2.5.1.7) (UAGCVT_r)
   Phosphoenolpyruvate + UDP-N-acetyl-alpha-D-glucosamine(2-) ⇌ phosphate + UDP-N-acetyl-3-O-(1-carboxyvinyl)-D-glucosamine  (cytoplasm)
   Genes: ERR2221291.contigs.RAST.CDS.1174
   MetaNetX MNXR55980

12. UDPgalactopyranose mutase (UDPGALM), EC 5.4.99.9
   UDP-D-galactose(2-) → UDP-D-galacto-1,4-furanose  (cytoplasm)
   Genes: ERR2221291.contigs.RAST.CDS.3050
   MetaNetX MNXR55999

Genes: ERR2221291.contigs.RAST.CDS.580, ERR2221291.contigs.RAST.CDS.1959, ERR2221291.contigs.RAST.CDS.584, ERR2221291.contigs.RAST.CDS.2204, ERR2221291.contigs.RAST.CDS.628, ERR2221291.contigs.RAST.CDS.863, ERR2221291.contigs.RAST.CDS.1306, ERR2221291.contigs.RAST.CDS.2999, ERR2221291.contigs.RAST.CDS.798, ERR2221291.contigs.RAST.CDS.1174, ERR2221291.contigs.RAST.CDS.2292, ERR2221291.contigs.RAST.CDS.3050